UCK1
Organism: Homo sapiens
Evidence: text mining, prediction, high-throughput screens or automatic expansion of pathway diagrams; not curated as such by hand
Identifier: Q9HA47
Protein name: Uridine-cytidine kinase 1

Text-mined or predicted regulation:
Transcription factors without a cited paper, each regulates transcription of UCK1: CTCF, E2F4, EGR1, ETS1, FOXA1, GATA3, HNF4A, RUNX1, TFAP2C [PAZAR, DoRothEA confidence D]
Phosphorylation at Ser63 by ATM [REACH; PMID 31938050]
Phosphorylation at Ser145 by ATM [REACH, Sparser; PMID 31938050]